Msi1
Organism: Rattus norvegicus (translated from human by orthology)
Evidence: text mining, prediction, high-throughput screens or automatic expansion of pathway diagrams; not curated as such by hand
Identifier: Q8K3P4
Protein name: RNA-binding protein Musashi homolog 1

Text-mined or predicted regulation:
- Hes1 (Transcription factor HES-1) induces transcription of Msi1 [ExTRI; PMID 21165952, 22525134]
- Hnf4a induces transcription of Msi1 [ExTRI, PAZAR, DoRothEA confidence D; PMID 18362162]
- Tbx15 induces transcription of Msi1 [ExTRI; PMID 22113197]
- Transcription factors without a cited paper, each regulates transcription of Msi1: A0A8I5ZMQ8, Egr1, Esr1, Fos, Foxp1, Mitf, Prdm14, Tfap2c [PAZAR, DoRothEA confidence D]